Organism: Helianthus annuus
Source: SunflowerCyc enzyme list, placed on PMN pathways by enzyme name (computationally predicted pathway/genome database)

Reactions in order:
1. α-D-glucose 6-phosphate <=> β-D-fructofuranose 6-phosphate (EC 5.3.1.9)
   enzyme: glucose-6-phosphate isomerase, encoded by HanXRQChr09g0268611, HanXRQChr09g0250891
2. β-D-fructofuranose 6-phosphate <=> D-mannopyranose 6-phosphate (EC 5.3.1.8)
   enzyme: mannose-6-phosphate isomerase, encoded by HanXRQChr16g0499611, HanXRQChr12g0375821, HanXRQChr15g0471471, HanXRQChr11g0330631
3. D-mannopyranose 6-phosphate => α-D-mannose 1-phosphate (EC 5.4.2.8)
   enzyme: phosphomannomutase, encoded by HanXRQChr16g0502991, HanXRQChr04g0121661, HanXRQChr04g0114431, HanXRQChr14g0456851, HanXRQChr17g0567431, HanXRQChr06g0169891
4. H+ + α-D-mannose 1-phosphate + GTP => GDP-α-D-mannose + diphosphate (EC 2.7.7.13)
   enzyme: mannose-1-phosphate guanylyltransferase, encoded by HanXRQChr07g0201721, HanXRQChr04g0100201, HanXRQChr09g0265791, HanXRQChr09g0271691, HanXRQChr15g0496461, HanXRQChr10g0312651

Genes (18): HanXRQChr09g0268611, HanXRQChr09g0250891, HanXRQChr16g0499611, HanXRQChr12g0375821, HanXRQChr15g0471471, HanXRQChr11g0330631, HanXRQChr16g0502991, HanXRQChr04g0121661, HanXRQChr04g0114431, HanXRQChr14g0456851, HanXRQChr17g0567431, HanXRQChr06g0169891, HanXRQChr07g0201721, HanXRQChr04g0100201, HanXRQChr09g0265791, HanXRQChr09g0271691, HanXRQChr15g0496461, HanXRQChr10g0312651

This is the pathway GDP-mannose biosynthesis

Identifier: PWY-5659
Pathway class: GDP-sugar Biosynthesis
Linked pathways: GDP-α-D-mannose -> GDP-L-fucose biosynthesis I (from GDP-D-mannose)
Evidence in the reference record: experimental

Summary (from the reference record of this pathway):
General Information: Most of the carbon fixed by higher plants is used in the the synthesis of the cell wall. In addition, smaller amounts are also incorporated into a variety of glycosylated molecules, such as glycoproteins, proteoglycans and glycolipids. The enzymes involved in the synthesis of these molecules are known as glycosyltransferases, which utilize nucleoside 5'-diphospho-sugars (also known as or NTP-sugars, sugar nucleotides or nucleotide sugars) as donor substrates. Two of the major points of synthesis of NTP-sugars are the synthesis of UDP-D-glucose and GDP-α-D-mannose, from which most other NTP-sugars are derived. GDP-α-D-mannose is synthesized from α-D-mannose 1-phosphate and GTP by a GDP-mannose pyrophosphorylase. GDP-mannose is a precursor for a number of other GDP-sugars including GDP-L-fucose and GDP-β-L-galactose, the latter being involved in ascorbic acid (vitamin C) biosynthesis (see L-ascorbate biosynthesis I (L-galactose pathway)). Furthermore, GDP-mannose is important for the addition of mannose residues to cell wall molecules [PMID 11226227], as well as a precursor of GDP-fucose (see GDP-L-fucose biosynthesis I (from GDP-D-mannose)), which is used to add fucose residues [PMID 10373113, 11226227].
